One subsystem of EMBL GEMs Thermophagus xiamenensis HS1, a genome-scale metabolic model of Thermophagus xiamenensis HS1: 3 reactions and 2 genes.
The model file names no subsystems; reactions are grouped by the subsystem or pathway that their identifiers have in BiGG, VMH, KEGG or MetaCyc, so a group may be only a fragment of its pathway.

1. B-ketoacyl synthetase (octadecanoate), EC 2.3.1.41
   Acetyl-CoA + 23 H+ + 8 Malonyl-CoA + 16 Nicotinamide adenine dinucleotide phosphate - reduced -> 8 CO2 + 9 Coenzyme A + 7 H2O + 16 Nicotinamide adenine dinucleotide phosphate + Octadecanoate (n-C18:0)  (cytosol)
   Genes: WP_010528636.1 and WP_010528901.1

2. B-ketoacyl synthetase (n-C18:1)
   Acetyl-CoA + 22 H+ + 8 Malonyl-CoA + 15 Nicotinamide adenine dinucleotide phosphate - reduced -> 8 CO2 + 9 Coenzyme A + 7 H2O + 15 Nicotinamide adenine dinucleotide phosphate + Octadecenoate (n-C18:1)  (cytosol)
   Genes: WP_010528636.1 and WP_010528901.1

3. B-ketoacyl synthetase (n-C16:1)
   Acetyl-CoA + 19 H+ + 7 Malonyl-CoA + 13 Nicotinamide adenine dinucleotide phosphate - reduced -> 7 CO2 + 8 Coenzyme A + 6 H2O + Hexadecenoate (n-C16:1) + 13 Nicotinamide adenine dinucleotide phosphate  (cytosol)
   Genes: WP_010528636.1 and WP_010528901.1

Genes: WP_010528636.1, WP_010528901.1

Subsystem: Fatty acid synthesis